Cellular respiration > oxidative phosphorylation > cytochrome c oxidase complex > core components > component COX1
Zea mays, MapMan bin assignment (MapMan store resource 537)

Identifier: 2.4.5.1.1
Parent bin: Cellular respiration > oxidative phosphorylation > cytochrome c oxidase complex > core components

Genes assigned to this bin (1):
- q7hrm0
